# Glycerolipid metabolism - Gordonia amicalis
KEGG pathway gami00561
Organism: Gordonia amicalis (Prokaryotes > Bacteria > Actinomycetota > Gordonia)
Derived from the reference map by orthology, which does not show that the pathway is active here.
Class: Metabolism > Lipid metabolism

## Reactions
- sn-Glycerol 3-phosphate => 1-Acyl-sn-glycerol 3-phosphate. sn-Glycerol 3-phosphate + Acyl-CoA <=> 1-Acyl-sn-glycerol 3-phosphate + CoA (R00851, EC 2.3.1.15). Catalysed by glycerol-3-phosphate O-acyltransferase: IHQ52_04870.
- 1-Acyl-sn-glycerol 3-phosphate => Phosphatidate. Phosphatidate + CoA <=> 1-Acyl-sn-glycerol 3-phosphate + Acyl-CoA (R02241, EC 2.3.1.51). Catalysed by 1-acyl-sn-glycerol-3-phosphate acyltransferase: IHQ52_18485.
- 1,2-Diacyl-sn-glycerol => Triacylglycerol. Triacylglycerol + CoA <=> 1,2-Diacyl-sn-glycerol + Acyl-CoA (R02251, EC 2.3.1.20). Catalysed by wax synthase / diacylglycerol O-acyltransferase: IHQ52_00005, IHQ52_01075, IHQ52_04860, IHQ52_05585, IHQ52_06400, IHQ52_21340, IHQ52_22370; diacylglycerol O-acyltransferase / trehalose O-mycolyltransferase / mycolyltransferase Ag85: IHQ52_00065, IHQ52_03000, IHQ52_03270, IHQ52_05220, IHQ52_06265, IHQ52_10765, IHQ52_10775.
- 1-Acylglycerol => Glycerol. 1-Acylglycerol + H2O <=> Glycerol + Fatty acid (R01351, EC 3.1.1.23). Catalysed by acylglycerol lipase: IHQ52_10755.
- sn-Glycerol 3-phosphate => Glycerol. sn-Glycerol 3-phosphate + H2O <=> Glycerol + Orthophosphate (R00841, EC 3.1.3.21). Catalysed by glycerol-1-phosphatase: IHQ52_13285.
- Glycerol => sn-Glycerol 3-phosphate. ATP + Glycerol <=> ADP + sn-Glycerol 3-phosphate (R00847, EC 2.7.1.30). Catalysed by glycerol kinase: glpK (IHQ52_11675).
- 1,2-Diacyl-sn-glycerol => Phosphatidate. ATP + 1,2-Diacyl-sn-glycerol <=> ADP + Phosphatidate (R02240, EC 2.7.1.107). Catalysed by diacylglycerol kinase (ATP): IHQ52_04295.
- D-Glyceraldehyde <=> D-Glycerate. D-Glyceraldehyde + NAD+ + H2O <=> D-Glycerate + NADH + H+ (R01752, EC 1.2.1.3). Catalysed by aldehyde dehydrogenase (NAD+): IHQ52_00385, IHQ52_00735, IHQ52_07100, IHQ52_07810, IHQ52_10780, IHQ52_14935, IHQ52_22340.
- D-Glycerate => 2-Phospho-D-glycerate. D-Glycerate + ATP <=> 2-Phospho-D-glycerate + ADP (R08572, EC 2.7.1.165). Catalysed by glycerate 2-kinase: IHQ52_18620.
- Glycerol <=> D-Glyceraldehyde. Glycerol + NADP+ <=> D-Glyceraldehyde + NADPH + H+ (R01041, EC 1.1.1.2). Catalysed by alcohol dehydrogenase (NADP+): IHQ52_05235.
